# Glyoxylate and dicarboxylate metabolism - Staphylococcus condimenti
KEGG pathway scv00630
Organism: Staphylococcus condimenti (Prokaryotes > Bacteria > Bacilli > Staphylococcus)
Projected from a reference pathway through KEGG orthologs, so not all of it need apply to this organism.
Class: Metabolism > Carbohydrate metabolism

## Glyoxylate cycle (module M00012, partly present)
Step 1: Acetyl-CoA + Oxaloacetate <=> Citrate. Citrate + CoA <=> Acetyl-CoA + H2O + Oxaloacetate (R00351, EC 2.3.3.1, 2.3.3.5). Catalysed by citrate synthase: A4G25_01000.
Step 2: Citrate <=> cis-Aconitate. Citrate <=> cis-Aconitate + H2O (R01325, EC 4.2.1.3). Catalysed by aconitate hydratase: A4G25_02515.
Step 3: cis-Aconitate <=> Isocitrate. Isocitrate <=> cis-Aconitate + H2O (R01900, EC 4.2.1.3). Catalysed by aconitate hydratase: A4G25_02515.
Step 4: Isocitrate => Glyoxylate. Reaction R00479. No gene is listed for this step.
Step 5: Acetyl-CoA + Glyoxylate => (S)-Malate. Reaction R00472 or R00473 then R10612. No gene is listed for this step.
Step 6: (S)-Malate <=> Oxaloacetate. (S)-Malate + NAD+ <=> Oxaloacetate + NADH + H+ (R00342, EC 1.1.1.37). Catalysed by malate dehydrogenase: A4G25_05995.

## Further reactions
Acetyl-CoA => Acetoacetyl-CoA. 2 Acetyl-CoA <=> CoA + Acetoacetyl-CoA (R00238, EC 2.3.1.9). Catalysed by acetyl-CoA C-acetyltransferase: A4G25_10715.
2-Phosphoglycolate => Glycolate. 2-Phosphoglycolate + H2O <=> Glycolate + Orthophosphate (R01334, EC 3.1.3.18). Catalysed by phosphoglycolate phosphatase: A4G25_06595.
Hydrogen peroxide => Oxygen. 2 Hydrogen peroxide <=> Oxygen + 2 H2O (R00009, EC 1.11.1.6). Catalysed by catalase: A4G25_09135, A4G25_08490.
Glycine => L-Serine. 5,10-Methylenetetrahydrofolate + Glycine + H2O <=> Tetrahydrofolate + L-Serine (R00945, EC 2.1.2.1). Catalysed by glycine hydroxymethyltransferase: A4G25_12085.
Hydroxypyruvate => D-Glycerate. D-Glycerate + NAD+ <=> Hydroxypyruvate + NADH + H+ (R01388, EC 1.1.1.26). Catalysed by glyoxylate reductase: A4G25_05275.
Glycine => Ammonia. Glycine + Tetrahydrofolate + NAD+ <=> 5,10-Methylenetetrahydrofolate + Ammonia + CO2 + NADH + H+ (R01221, EC 1.4.1.27). Catalysed by glycine cleavage system P protein (glycine dehydrogenase) subunit 1: A4G25_01675; glycine cleavage system P protein (glycine dehydrogenase) subunit 2: A4G25_01680; dihydrolipoyl dehydrogenase: A4G25_04105, A4G25_01770; glycine cleavage system T protein (aminomethyltransferase): A4G25_01670; glycine cleavage system H protein: A4G25_05400.
Formate <=> CO2. Formate + NAD+ <=> H+ + CO2 + NADH (R00519, EC 1.17.1.9). Catalysed by formate dehydrogenase: A4G25_09535, A4G25_12680; formate dehydrogenase major subunit: A4G25_11115.
Glycolate <=> Glyoxylate. Glycolate + NAD+ <=> Glyoxylate + NADH + H+ (R00717, EC 1.1.1.26). Catalysed by glyoxylate reductase: A4G25_05275.
L-Glutamate => L-Glutamine. ATP + L-Glutamate + Ammonia <=> ADP + Orthophosphate + L-Glutamine (R00253, EC 6.3.1.2). Catalysed by glutamine synthetase: A4G25_02675, A4G25_08405.
D-Glycerate => 2-Phospho-D-glycerate. D-Glycerate + ATP <=> 2-Phospho-D-glycerate + ADP (R08572, EC 2.7.1.165). Catalysed by glycerate 2-kinase: A4G25_05720, A4G25_08800.
Acetate => Acetyl-CoA. ATP + Acetate + CoA <=> AMP + Diphosphate + Acetyl-CoA (R00235, EC 6.2.1.1). Catalysed by acetyl-CoA synthetase: A4G25_00825, A4G25_08865.
N-Formylderivatives => Formate. Formamide + H2O <=> Formate + Ammonia (R00524, EC 3.5.1.49). Catalysed by formamidase: A4G25_09500.

## Compounds on the reference map, across all species
Oxygen; CO2; Ammonia; Pyruvate; Acetyl-CoA; L-Glutamate; 2-Oxoglutarate; Hydrogen peroxide; Acetate; Oxaloacetate; Glycine; Succinate; Glyoxylate; Formate; L-Glutamine; L-Serine; Succinyl-CoA; Propanoyl-CoA; Glycerone phosphate; Butanoyl-CoA; (S)-Malate; Citrate; Glycolate; Hydroxypyruvate; 3-Phospho-D-glycerate; Oxalate; D-Glycerate; Glycolaldehyde; Isocitrate; Oxalyl-CoA; Acetoacetyl-CoA; cis-Aconitate; meso-Tartaric acid; 2-Phospho-D-glycerate; (S)-Methylmalonyl-CoA; Formyl-CoA; Crotonoyl-CoA; Pentanoyl-CoA; (R,R)-Tartaric acid; Dihydroxyfumarate; 2-Phosphoglycolate; 4-Hydroxy-2-oxoglutarate; 2-Hydroxy-3-oxopropanoate; D-Ribulose 1,5-bisphosphate; (R)-Methylmalonyl-CoA; Ethylene glycol; Mesaconate; 3-Ethylmalate; 3-Oxalomalate; 3-Propylmalate; Formyl phosphate; 2-Hydroxy-3-oxoadipate; 2-Hydroxy-3-oxosuccinate; trans-2,3-Epoxysuccinate; (R)-3-Hydroxybutanoyl-CoA; L-threo-3-Methylaspartate; L-Malyl-CoA; L-erythro-3-Methylmalyl-CoA; 2-Methylfumaryl-CoA; N-Formylderivatives; (2S)-Ethylmalonyl-CoA; (2S)-Methylsuccinyl-CoA; (2R)-Ethylmalonyl-CoA; D-Ribulose 1-phosphate

## Modules complete in this genome
Glycine cleavage system (M00621)

## Related pathways
Glycolysis / Gluconeogenesis; Citrate cycle (TCA cycle); Pentose phosphate pathway; Fatty acid degradation; Purine metabolism; Alanine, aspartate and glutamate metabolism; Glycine, serine and threonine metabolism; Pyruvate metabolism; Carbon fixation by Calvin cycle; Vitamin B6 metabolism; Nitrogen metabolism
